# Bacterial invasion of epithelial cells - Anas acuta (northern pintail)
KEGG pathway aacu05100
Organism: Anas acuta (northern pintail) (Eukaryotes > Animals > Birds > Anseriformes)
The steps and any description are KEGG's general ones. This genome's genes are matched to them by orthology.
Only part of this genome's gene assignments is listed here.
Class: Human Diseases > Infectious disease: bacterial

Interactions and regulation (reference wiring, genes placed by orthology)
* Key: -> activation, -| inhibition, => induced expression, =| repressed expression, --- binding, -+- dissociation, ..> indirect effect, -/- lost interaction, ... state change.
* CDH1/137861663 [CDH1] -> CTNNB1
* CTNNB1 is linked to CTNNA2/CTNNA3/CTNNA1 and ARHGAP10 (relation type not given)
* ARHGAP10 -> ACTG1/ACTB/137863032 [ACTB_G1]
* CBL ubiquitinates MET
* MET phosphorylates GAB1
* GAB1 -> PIK3R2 group (PIK3R2, PIK3R1, PIK3R3, PIK3CD, PIK3CB, PIK3CA); CRKL/CRK
* PIK3R2 group -> CDC42
* CDC42 -> WASL
* WASL -> ACTR2 group (ACTR2, ACTR3B, ACTR3, ARPC5L, ARPC5, ARPC3, ARPC1B, ARPC1A, ARPC2)
* ACTR2 group -> ACTG1/ACTB/137863032 [ACTB_G1]
* CRKL/CRK -> DOCK1
* DOCK1 -> RAC1
* RAC1 -> WASF1/WASF2
* WASF1/WASF2 -> ACTR2 group
* SRC -> CTTN/137850014 [CTTN]; PTK2
* CTTN/137850014 [CTTN] -> DNM1/DNM3
* PTK2 -> BCAR1
* BCAR1 phosphorylates PXN
* PXN -> ACTG1/ACTB/137863032 [ACTB_G1]
* FN1 -> ITGB1
* ITGB1 -> ILK
* ILK phosphorylates PXN
* ARHGEF26 -> RHOG/137863578 [RHOG]
* RHOG/137863578 [RHOG] -> ELMO1/ELMO2/ELMO3
* ELMO1/ELMO2/ELMO3 -> DOCK1
* RHOA -> ACTG1/ACTB/137863032 [ACTB_G1]
* VCL -> ACTG1/ACTB/137863032 [ACTB_G1]

Genes
* PIK3CD (137843382): phosphatidylinositol-4,5-bisphosphate 3-kinase catalytic subunit alpha/beta/delta [K00922; EC 2.7.1.153]
* PIK3CB (137860848): phosphatidylinositol-4,5-bisphosphate 3-kinase catalytic subunit alpha/beta/delta [K00922; EC 2.7.1.153]
* PIK3CA (137861453): phosphatidylinositol-4,5-bisphosphate 3-kinase catalytic subunit alpha/beta/delta [K00922; EC 2.7.1.153]
* DNM1 (137842777): dynamin 1/3 [K01528; EC 3.6.5.5]
* DNM3 (137860453): dynamin 1/3 [K01528; EC 3.6.5.5]
* CTNNB1 (137852675): catenin beta 1 [K02105]
* PIK3R2 (137844746): phosphoinositide-3-kinase regulatory subunit alpha/beta/delta [K02649]
* PIK3R1 (137847707): phosphoinositide-3-kinase regulatory subunit alpha/beta/delta [K02649]
* PIK3R3 (137860516): phosphoinositide-3-kinase regulatory subunit alpha/beta/delta [K02649]
* RAC1 (137864702): Ras-related C3 botulinum toxin substrate 1 [K04392]
* CDC42 (137843252): cell division control protein 42 [K04393]
* CRKL (137841284): C-crk adapter molecule crk [K04438]
* CRK (137842409): C-crk adapter molecule crk [K04438]
* RHOA (137862711): Ras homolog gene family, member A [K04513]
* CLTB (137864289): clathrin light chain B [K04645]
* CLTCL1 (137841474): clathrin heavy chain [K04646]
* CLTC (137842362): clathrin heavy chain [K04646]
* CBL (137843818): E3 ubiquitin-protein ligase CBL [K04707; EC 2.3.2.27]
* MET (137849676): proto-oncogene tyrosine-protein kinase Met [K05099; EC 2.7.10.1]
* 137861663: cadherin 1, type 1, E-cadherin [K05689]
* CDH1 (137861795): cadherin 1, type 1, E-cadherin [K05689]
* CTNNA2 (137855439): catenin alpha [K05691]
* CTNNA3 (137859113): catenin alpha [K05691]
* CTNNA1 (137864230): catenin alpha [K05691]
* ACTG1 (137841710): actin beta/gamma 1 [K05692]
* 137863032: actin beta/gamma 1 [K05692]
* ACTB (137864652): actin beta/gamma 1 [K05692]
* VCL (137859825): vinculin [K05700]
* SRC (137865566): tyrosine-protein kinase Src [K05704; EC 2.7.10.2]
* FN1 (137858484): fibronectin 1 [K05717]
* ITGB1 (137852167): integrin beta 1 [K05719]
* PTK2 (137851529): focal adhesion kinase 1 [K05725; EC 2.7.10.2]
* BCAR1 (137861682): breast cancer anti-estrogen resistance 1 [K05726]
* WASF2 (137843133): WAS protein family, member 2 [K05748]
* WASF1 (137854393): WAS protein family, member 1 [K05753]
* ARPC5L (137842454): actin related protein 2/3 complex, subunit 5 [K05754]
* ARPC5 (137860750): actin related protein 2/3 complex, subunit 5 [K05754]
* ARPC3 (137841496): actin related protein 2/3 complex, subunit 3 [K05756]
* ARPC1B (137864977): actin related protein 2/3 complex, subunit 1A/1B [K05757]
* ARPC1A (137864978): actin related protein 2/3 complex, subunit 1A/1B [K05757]
* ARPC2 (137858850): actin related protein 2/3 complex, subunit 2 [K05758]
* PXN (137841304): paxillin [K05760]
* 137850014: cortactin [K06106]
* CTTN (137857726): cortactin [K06106]
* ILK (137851329): integrin-linked kinase [K06272; EC 2.7.11.1]
* CAV1 (137849677): caveolin 1 [K06278]
* SHC1 (137845475): SHC-transforming protein 1 [K06279]
* RHOG (137854295): Ras homolog gene family, member G [K07863]
* 137863578: Ras homolog gene family, member G [K07863]
* GAB1 (137856023): GRB2-associated-binding protein 1 [K09593]
* ELMO1 (137850471): engulfment and cell motility protein 1 [K12366]
* CAV2 (137849678): caveolin 2 [K12958]
* CAV3 (137862581): caveolin 3 [K12959]
* DOCK1 (137859769): dedicator of cytokinesis protein 1 [K13708]
* MAD2L2 (137843293): mitotic spindle assembly checkpoint protein MAD2B [K13728]
* ARHGAP10 (137856044): Rho GTPase-activating protein 10 [K13736]
* CD2AP (137854849): CD2-associated protein [K13738]
* ARHGEF26 (137861449): Rho guanine nucleotide exchange factor 26 [K13744]
* SEPTIN9 (137841730): septin 3/9/12 [K16938]
* SEPTIN3 (137849434): septin 3/9/12 [K16938]
* SEPTIN11 (137855155): septin 6/8/11 [K16939]
* SEPTIN6 (137863951): septin 6/8/11 [K16939]
* SEPTIN8 (137864158): septin 6/8/11 [K16939]
* 137841467: septin 2 [K16942]
* SEPTIN2 (137861168): septin 2 [K16942]
* ACTR2 (137853342): actin-related protein 2 [K17260]
* SHC2 (137844892): SHC-transforming protein 2 [K17447]
* SHC3 (137847933): SHC-transforming protein 3 [K17448]
* SHC4 (137863104): SHC-transforming protein 4 [K17449]
* ACTR3B (137852103): actin-related protein 3 [K18584]
* ACTR3 (137858908): actin-related protein 3 [K18584]
* ELMO2 (137865588): engulfment and cell motility protein 2 [K18985]
* ELMO3 (137861781): engulfment and cell motility protein 3 [K19241]
* WASL (137849711): neural Wiskott-Aldrich syndrome protein [K23612]
